Clusters of the STRING functional association network
Organism: Prevotella intermedia

C5-Branched dibasic acid metabolism, and Terpene catabolic process: glmS-2, APW35202.1, glmE, APW35204.1, APW35205.1, APW35206.1, APW35207.1
Mixed, incl. K Homology domain, type 1, and Cell cycle: APW34694.1, APW34695.1, APW34696.1, zapA, rny
Mixed, incl. Base-excision repair, and Response to virus: APW33419.1, ung, ung-2, APW33423.1, dacA, APW33671.1, APW33673.1, APW33674.1, APW34505.1, APW34506.1, nth, APW34508.1, xth, APW34827.1, MutY, APW34893.1, APW34894.1, APW35022.1, APW35023.1, APW35028.1, APW35029.1, cas9, cas1, cas2, APW35424.1
Mixed, incl. Base-excision repair, and Peroxiredoxin, AhpC-type: APW33419.1, ung, ung-2, APW33423.1, APW34505.1, APW34506.1, nth, APW34508.1, xth, MutY, APW35022.1, APW35023.1
Mixed, incl. HhH-GPD domain, and Exodeoxyribonuclease activity: APW34505.1, APW34506.1, nth, APW34508.1, xth, MutY
Mixed, incl. Response to virus, and Thylakoid: dacA, APW33671.1, APW33673.1, APW33674.1, APW34893.1, APW34894.1, APW35028.1, APW35029.1, cas9, cas1, cas2, APW35424.1
Response to virus, and Thylakoid: APW35028.1, APW35029.1, cas9, cas1, cas2, APW35424.1
Mostly uncharacterized, incl. Transporter complex, and Outer membrane efflux protein: APW33532.1, APW33653.1, APW33654.1, APW34012.1, APW34013.1, APW34014.1, APW34015.1, APW34016.1, APW34017.1, APW34028.1, APW34029.1, APW34031.1, APW34032.1, APW34033.1, APW34034.1, APW34035.1, APW34036.1, APW34127.1, APW34128.1, APW34129.1, APW34387.1, BWX40_07765, APW35135.1, APW34775.1, APW34776.1, APW34777.1, APW34778.1, APW34780.1, APW34993.1, APW34994.1, APW35000.1, APW35629.1, APW35524.1, APW35525.1, APW35526.1, APW35527.1, APW35528.1, APW35529.1, APW35530.1, APW35531.1, APW35532.1
Mixed, incl. Transporter complex, and Outer membrane efflux protein: APW33532.1, APW33653.1, APW33654.1, APW34012.1, APW34013.1, APW34014.1, APW34015.1, APW34016.1, APW34017.1, APW34387.1, BWX40_07765, APW35135.1, APW34775.1, APW34776.1, APW34777.1, APW34778.1, APW34780.1, APW34993.1, APW34994.1, APW35000.1, APW35629.1, APW35524.1, APW35525.1, APW35526.1, APW35527.1, APW35528.1, APW35529.1, APW35530.1, APW35531.1, APW35532.1
Mixed, incl. Transporter complex, and Outer membrane efflux protein: APW33532.1, APW33653.1, APW33654.1, APW34012.1, APW34013.1, APW34014.1, APW34015.1, APW34016.1, APW34017.1, APW34387.1, APW35135.1, APW34775.1, APW34776.1, APW34777.1, APW34778.1, APW34780.1, APW35524.1, APW35525.1, APW35526.1, APW35527.1, APW35528.1, APW35529.1, APW35530.1, APW35531.1, APW35532.1
Mixed, incl. Transporter complex, and Aerobic electron transport chain: APW34012.1, APW34013.1, APW34014.1, APW34015.1, APW34016.1, APW34017.1, APW35524.1, APW35525.1, APW35526.1, APW35527.1, APW35528.1, APW35529.1, APW35530.1, APW35531.1, APW35532.1
Mixed, incl. Aerobic electron transport chain, and Transporter complex: APW35524.1, APW35525.1, APW35526.1, APW35527.1, APW35528.1, APW35529.1, APW35530.1
RNA-binding domain, S1: pnp, rnr, APW34330.1, APW35460.1, hbp
ABC-2 transporter, and Outer membrane efflux protein: APW34012.1, APW34013.1, APW34014.1, APW34015.1, APW34016.1
Mixed, incl. Biotin-lipoyl like, and RNA 3-end processing: APW34775.1, APW34776.1, APW34777.1, APW34778.1, APW34780.1
Mostly uncharacterized, incl. Lysine degradation, and Nitroreductase family: APW34028.1, APW34029.1, APW34031.1, APW34032.1, APW34033.1, APW34034.1, APW34035.1, APW34036.1, APW34127.1, APW34128.1, APW34129.1
Mixed, incl. Lysine degradation, and Nitroreductase family: APW34031.1, APW34032.1, APW34033.1, APW34034.1, APW34035.1, APW34036.1
Mixed, incl. Tricarboxylic acid metabolic process, and Pseudouridine synthase, RluA-like, conserved site: APW35515.1, APW35517.1, APW35518.1, APW35519.1, APW35521.1, APW35522.1
Mixed, incl. Heme binding, and Nitrogen metabolism: APW34374.1, APW34375.1, APW34376.1, nrfH, NrfA, APW34379.1, APW34380.1, APW34381.1, APW34382.1, hcp, APW34384.1
Heme binding, and Nitrogen metabolism: nrfH, NrfA, APW34379.1, APW34380.1, hcp
Mixed, incl. DNA-directed RNA polymerase, and HIT-like superfamily: greA, APW33729.1, rpoC, APW34417.1, mfd, APW35169.1
Mostly uncharacterized, incl. Iron-sulfur cluster assembly, and Peptidase U32: APW33443.1, rnhB, APW35042.1, APW35043.1, SufD, sufC, APW33447.1, sufB, APW33453.1, APW33575.1, APW33578.1, APW33579.1, APW33580.1, APW33581.1, APW33584.1, APW33734.1, APW35055.1, APW33735.1, APW33736.1, APW33842.1, APW33848.1, APW33849.1, APW33850.1, APW34326.1, APW34327.1, APW34328.1, APW34616.1, APW34617.1, APW34618.1, NupG, APW34620.1, APW34621.1, APW34718.1, APW35131.1, APW35132.1
Mixed, incl. Iron-sulfur cluster assembly, and Peptidase U32: APW33443.1, rnhB, APW35042.1, APW35043.1, SufD, sufC, APW33447.1, sufB, APW33453.1, APW33575.1, APW33578.1, APW33579.1, APW33580.1, APW33581.1, APW33584.1, APW33734.1, APW35055.1, APW33735.1, APW33736.1
Mixed, incl. Iron-sulfur cluster assembly, and Peptidase U32: APW33443.1, rnhB, APW35042.1, APW35043.1, SufD, sufC, APW33447.1, sufB, APW33453.1, APW33575.1, APW33578.1, APW33579.1, APW33580.1, APW33581.1
SUF system FeS cluster assembly, SufBD, and Cysteine metabolic process: APW35043.1, SufD, sufC, APW33447.1, sufB
Mixed, incl. Peptidase U32, and SpoU rRNA Methylase family: APW33575.1, APW33578.1, APW33579.1, APW33580.1, APW33581.1
Mostly uncharacterized, incl. Peptidase U32, and Zinc-ribbon domain: APW33842.1, APW33848.1, APW33849.1, APW33850.1, APW34326.1, APW34327.1, APW34328.1, APW34616.1, APW34617.1, APW34618.1, NupG, APW34620.1, APW34621.1, APW34718.1, APW35131.1, APW35132.1
Mixed, incl. Peptidase U32, and Enzyme regulator activity: APW34326.1, APW34327.1, APW34328.1, APW34718.1, APW35131.1
Mixed, incl. Nucleoside transport, and UVR domain: APW34616.1, APW34617.1, APW34618.1, NupG, APW34620.1, APW34621.1
Mixed, incl. Leucine-rich repeat domain superfamily, and Beta-lactamase activity: BWX40_00125, APW33409.1, BWX40_00240, APW33436.1, APW33437.1, APW33438.1, APW33439.1, BWX40_00525, BWX40_00995, APW33543.1, APW33544.1, APW33545.1, APW33631.1, APW33644.1, APW33645.1, APW33646.1, APW33770.1, APW35074.1, APW33950.1, APW35075.1, APW33951.1, APW33952.1, APW35076.1, adpF, APW34072.1, APW34073.1, APW34147.1, APW34148.1, APW34246.1, APW34614.1, APW34615.1, APW34816.1, APW35139.1, APW34817.1, APW34843.1, APW35479.1, APW35480.1, APW35481.1, APW35482.1, APW35492.1, APW35645.1, APW35646.1, APW35534.1, rlmH, APW35650.1
Mixed, incl. Leucine-rich repeat domain superfamily, and Beta-lactamase activity: BWX40_00125, APW33409.1, BWX40_00240, APW33436.1, APW33437.1, APW33438.1, APW33439.1, BWX40_00525, BWX40_00995, APW33543.1, APW33544.1, APW33545.1, APW33631.1, APW33644.1, APW33645.1, APW33646.1, APW33770.1, APW35074.1, APW33950.1, APW35075.1, APW33951.1, APW33952.1, APW35076.1, adpF, APW34147.1, APW34148.1, APW34246.1, APW34614.1, APW34615.1, APW34817.1, APW34843.1, APW35481.1, APW35482.1, APW35534.1, rlmH, APW35650.1
Mixed, incl. Leucine-rich repeat domain superfamily, and Beta-lactamase activity: BWX40_00125, APW33436.1, APW33437.1, APW33438.1, APW33439.1, BWX40_00525, BWX40_00995, APW33543.1, APW33544.1, APW33545.1, APW33631.1, APW33644.1, APW33645.1, APW33646.1, APW33770.1, adpF, APW34147.1, APW34148.1, APW34246.1, APW34614.1, APW34615.1, APW34817.1, APW34843.1, APW35481.1, APW35482.1, APW35534.1, rlmH, APW35650.1
Mixed, incl. Leucine-rich repeat domain superfamily, and LysR, substrate-binding: BWX40_00125, APW33436.1, APW33437.1, APW33438.1, APW33439.1, APW33631.1, APW33644.1, APW33645.1, APW33646.1, APW33770.1, adpF, APW34147.1, APW34614.1, APW34615.1, APW34817.1, APW34843.1
BspA type Leucine rich repeat region, and Invasin/intimin cell-adhesion fragments: BWX40_00125, APW33631.1, APW33770.1, adpF, APW34817.1
Mixed, incl. Parallel beta-helix repeats, and Protein of unknown function DUF6383: APW33436.1, APW33437.1, APW33438.1, APW33439.1, APW34147.1
Aminoacyl-tRNA synthetase: cysS, leuS, tyrS, argS, metG, gltX, alaS, asnS, lysS, aspS, GlnS, SerS, APW35427.1, pheT, pheS, proS
Response to starvation, and Peptidase M3A/M3B: APW34246.1, APW35481.1, APW35482.1, APW35534.1, rlmH
Aminoacyl-tRNA synthetase: leuS, argS, metG, gltX, asnS, lysS, GlnS, pheT, pheS, proS
Mixed, incl. Peptidase family S51, and Hemolysin coregulated protein (Hcp) TssD: APW35074.1, APW33950.1, APW35075.1, APW33951.1, APW33952.1
Mixed, incl. Peptidase dimerisation domain, and Peptidase M6-like, domain: APW34072.1, APW34073.1, APW34816.1, APW35139.1, APW35479.1, APW35480.1
